Protein biosynthesis > organelle machinery > mitochondrial ribosome biogenesis > small ribosomal subunit proteome > component mS77
Chenopodium quinoa, MapMan bin assignment (MapMan store resource 546)

Identifier: 17.6.1.3.28
Parent bin: Protein biosynthesis > organelle machinery > mitochondrial ribosome biogenesis > small ribosomal subunit proteome

Genes assigned to this bin (2):
- aur62025546-ra
- aur62043098-ra
